Organism: Ectopseudomonas chengduensis. Proteins placed by automatic annotation (unreviewed entries).

Sub-pathway: glycolate from 2-phosphoglycolate
Step 1 of 1: phosphoglycolate phosphatase (EC 3.1.3.18). Genes: SAMN05216576_12122 (A0A1G6VYG5)
  2-phosphoglycolate + H2O = glycolate + phosphate [RHEA:14369]

Pathway: glycolate biosynthesis (organic acid metabolism) in Ectopseudomonas chengduensis.
